A KEGG organism pathway
Organism: Cellulophaga baltica NN016038 (Prokaryotes > Bacteria > Bacteroidota > Cellulophaga)
Derived from the reference map by orthology, which does not show that the pathway is active here.

Reaction sequence 1:
(1) Acetyl-CoA <=> Acetyl phosphate. Acetyl-CoA + Orthophosphate <=> CoA + Acetyl phosphate (R00230, EC 2.3.1.8). Catalysed by phosphate acetyltransferase: M667_11830.
(2) Acetyl phosphate <=> Acetate. ATP + Acetate <=> ADP + Acetyl phosphate (R00315, EC 2.7.2.1). Catalysed by acetate kinase: M667_11825.

Further reactions:
Taurine => 5-L-Glutamyl-taurine. (5-L-Glutamyl)-peptide + Taurine <=> Peptide + 5-L-Glutamyl-taurine (R01687, EC 2.3.2.2). Catalysed by gamma-glutamyltranspeptidase / glutathione hydrolase: M667_15500.
L-Alanine <=> Pyruvate. L-Alanine + NAD+ + H2O <=> Pyruvate + Ammonia + NADH + H+ (R00396, EC 1.4.1.1). Catalysed by alanine dehydrogenase: M667_17250, M667_03055.

The pathway described above: Taurine and hypotaurine metabolism - Cellulophaga baltica NN016038
KEGG pathway cbal00430
Class: Metabolism > Metabolism of other amino acids

Modules complete in this genome:
Phosphate acetyltransferase-acetate kinase pathway, acetyl-CoA => acetate (M00579)
